XMP biosynthesis via de novo pathway in Shinella fusca

Class: Purine metabolism. Proteins placed by automatic annotation (unreviewed entries).

Sub-pathway: XMP from IMP
Step 1 of 1: IMP dehydrogenase (EC 1.1.1.205). Genes: guaB (HNQ66_004400, A0A7W8DWL0)
  IMP + NAD(+) + H2O = XMP + NADH + H(+) [RHEA:11708]
